Organism: Lotus japonicus
Source: MapMan bin assignment (PLAZA 5.0)

Genes assigned to this bin (14):
Lj2g0000827, Lj2g0003722, Lj2g0006574, Lj2g0007154, Lj2g0011690, Lj2g0012859, Lj2g0014593, Lj2g0015180, Lj2g0021621, Lj2g0027894, Lj3g0011885, Lj3g0025266, LjContig00170g0001940, LjContig00170g0009972

MapMan bin: Protein homeostasis > proteolysis > metallopeptidase activities > M10-class metalloprotease (Matrixin)
Identifier: 19.4.5.3
Parent bin: Protein homeostasis > proteolysis > metallopeptidase activities
